Nkx2-1
Organism: Mus musculus (translated from human by orthology)
Identifier: P50220
Protein name: Homeobox protein Nkx-2.1

Regulation collected from pathway and interaction resources:
- Foxa1 (Hepatocyte nuclear factor 3-alpha) inhibits Nkx2-1 [HINT, Wang; PMID 17220277, 18003659]
- Tdg (G/T mismatch-specific thymine DNA glycosylase) activates (majority of sources) or inhibits Nkx2-1 [HPRD, SPIKE, Wang; PMID 11438542, 17129768]
- Wwtr1 (WW domain-containing transcription regulator protein 1) activates Nkx2-1 [HPRD, SIGNOR; PMID 14970209, 16397409]
- Foxa2 (Hepatocyte nuclear factor 3-beta) activates Nkx2-1 [SPIKE, Wang; PMID 17220277]
- Hipk2 (Homeodomain-interacting protein kinase 2) acts on Nkx2-1 [HPRD, PhosphoPoint; PMID 11438542]
- Mapk1 (Mitogen-activated protein kinase 1) acts on Nkx2-1 [HPRD, PhosphoPoint; PMID 10733581]
- Prkacb (cAMP-dependent protein kinase catalytic subunit beta) acts on Nkx2-1 [iPTMnet; PMID 9211870]
- Smad3 (SMAD family member 3) inhibits Nkx2-1 [SIGNOR; PMID 18003659]
- Signalling regulators without a cited paper, each acts on Nkx2-1: Eif2ak2, Erbb3 [PhosphoPoint]
- Signalling regulators without a cited paper, each inhibits Nkx2-1: Foxf1 [Wang]
- Signalling regulators without a cited paper, each activates Nkx2-1: Mapk3 [Wang]
- Sp1 induces transcription of Nkx2-1 [DoRothEA-A, ExTRI, HTRI, HTRIdb, NTNU.Curated, TRRUST, DoRothEA confidence A; PMID 10684967, 15264213]
- Foxa1 (Hepatocyte nuclear factor 3-alpha) induces transcription of Nkx2-1 [TRRUST, DoRothEA confidence D; PMID 23358112]
- Foxa2 (Hepatocyte nuclear factor 3-beta) induces transcription of Nkx2-1 [ARACNe-GTEx, TRRUST, DoRothEA confidence D; PMID 23358112]
- Foxp2 (Forkhead box protein P2) represses transcription of Nkx2-1 [TRRUST, DoRothEA confidence D; PMID 18239190]
- Grhl2 (Grainyhead-like protein 2 homolog) induces transcription of Nkx2-1 [ExTRI, Pavlidis2021; PMID 22955271]
- Pou3f2 (POU domain, class 3, transcription factor 2) induces transcription of Nkx2-1 [TRRUST, DoRothEA confidence D; PMID 23358112]
- Smad2 (SMAD family member 2) induces transcription of Nkx2-1 [ExTRI, NTNU.Curated, TRRUST; PMID 23259454]
- Smad4 (SMAD family member 4) induces transcription of Nkx2-1 [ExTRI, NTNU.Curated, RegNetwork, TRED, DoRothEA confidence D; PMID 15264213]
- Sox2 induces transcription of Nkx2-1 [Pavlidis2021; PMID 23444355]
- Sp3 (Transcription factor Sp3) induces transcription of Nkx2-1 [DoRothEA-A, HTRI, HTRIdb, TRRUST, DoRothEA confidence A; PMID 10684967]
- Binding partners, no direction known: Abl1 [DOMINO, SPIKE; PMID 17474147]; Calr [HPRD, Lit-BM-17; PMID 9988700]; Crebbp [HINT, HPRD, Lit-BM-17; PMID 11076796, 11713256, 15449938]; Crk [DOMINO, SPIKE; PMID 17474147]; Fyn [DOMINO, SPIKE; PMID 17474147]; Grb2 [DOMINO, SPIKE; PMID 17474147]; Nck1 [DOMINO, SPIKE; PMID 17474147]; Ncoa1 [HINT, HPRD, SPIKE; PMID 11713256, 15449938, 11076796, 17474147]; Ncoa2 [HPRD, MPPI; PMID 10617585]; Ncoa3 [HINT, Lit-BM-17; PMID 11076796, 15449938]; Rara [HPRD, MPPI, SPIKE; PMID 10617585, 11274148, 16713569]; Src [DOMINO, SPIKE; PMID 17474147]